L-threonine biosynthesis in Clonorchis sinensis

Class: Amino-acid biosynthesis. Proteins placed by automatic annotation (unreviewed entries).

Member: L-serine ammonia-lyase (EC 4.3.1.17). Genes: CLF_113498 (G7YYN4)
  L-serine = pyruvate + NH4(+) [RHEA:19169]
